Pinene, camphor and geraniol degradation - Pseudomonas fragi
KEGG pathway pfz00907
Organism: Pseudomonas fragi (Prokaryotes > Bacteria > other Gammaproteobacteria > Pseudomonas)
Derived from the reference map by orthology, which does not show that the pathway is active here.
Only part of this genome's gene assignments is listed here.
Class: Metabolism > Metabolism of terpenoids and polyketides

## Reactions
  3-Hydroxy-3-(4-methylpent-3-en-1-yl)glutaryl-CoA => 7-Methyl-3-oxo-6-octenoyl-CoA. 3-Hydroxy-3-(4-methylpent-3-en-1-yl)glutaryl-CoA <=> 7-Methyl-3-oxo-6-octenoyl-CoA + Acetate (R08090, EC 4.1.3.4). Catalysed by hydroxymethylglutaryl-CoA lyase: AV641_16170.
  7-Methyl-3-oxo-6-octenoyl-CoA => 5-Methylhex-4-enoyl-CoA. 7-Methyl-3-oxo-6-octenoyl-CoA + CoA <=> 5-Methylhex-4-enoyl-CoA + Acetyl-CoA (R08091, EC 2.3.1.16). Catalysed by acetyl-CoA acyltransferase: fadA (AV641_07035).
  (2E)-5-Methylhexa-2,4-dienoyl-CoA => 3-Hydroxy-5-methylhex-4-enoyl-CoA. (2E)-5-Methylhexa-2,4-dienoyl-CoA + H2O <=> 3-Hydroxy-5-methylhex-4-enoyl-CoA (R08093, EC 4.2.1.17). Catalysed by enoyl-CoA hydratase: AV641_09700, AV641_10595, AV641_14295; 3-hydroxyacyl-CoA dehydrogenase / enoyl-CoA hydratase / 3-hydroxybutyryl-CoA epimerase / enoyl-CoA isomerase: fadB (AV641_07030).
  3-Hydroxy-5-methylhex-4-enoyl-CoA => 5-Methyl-3-oxo-4-hexenoyl-CoA. 3-Hydroxy-5-methylhex-4-enoyl-CoA + NAD+ <=> 5-Methyl-3-oxo-4-hexenoyl-CoA + NADH + H+ (R08094, EC 1.1.1.35). Catalysed by 3-hydroxyacyl-CoA dehydrogenase / enoyl-CoA hydratase / 3-hydroxybutyryl-CoA epimerase / enoyl-CoA isomerase: fadB.
  5-Methyl-3-oxo-4-hexenoyl-CoA => 3-Methylcrotonyl-CoA. 5-Methyl-3-oxo-4-hexenoyl-CoA + CoA <=> 3-Methylcrotonyl-CoA + Acetyl-CoA (R08095, EC 2.3.1.16). Catalysed by acetyl-CoA acyltransferase: fadA.
  cis-2-Methyl-5-isopropylhexa-2,5-dienoyl-CoA => 3-Hydroxy-2,6-dimethyl-5-methylene-heptanoyl-CoA. cis-2-Methyl-5-isopropylhexa-2,5-dienoyl-CoA + H2O <=> 3-Hydroxy-2,6-dimethyl-5-methylene-heptanoyl-CoA (R06411, EC 4.2.1.17). Catalysed by enoyl-CoA hydratase: AV641_09700, AV641_10595, AV641_14295; 3-hydroxyacyl-CoA dehydrogenase / enoyl-CoA hydratase / 3-hydroxybutyryl-CoA epimerase / enoyl-CoA isomerase: fadB.
  trans-2-Methyl-5-isopropylhexa-2,5-dienoyl-CoA => 3-Hydroxy-2,6-dimethyl-5-methylene-heptanoyl-CoA. trans-2-Methyl-5-isopropylhexa-2,5-dienoyl-CoA + H2O <=> 3-Hydroxy-2,6-dimethyl-5-methylene-heptanoyl-CoA (R06412, EC 4.2.1.17). Catalysed by enoyl-CoA hydratase: AV641_09700, AV641_10595, AV641_14295; 3-hydroxyacyl-CoA dehydrogenase / enoyl-CoA hydratase / 3-hydroxybutyryl-CoA epimerase / enoyl-CoA isomerase: fadB.
